AGORA2 Carnobacterium maltaricum ATCC 35586: ROS detoxification
Organism: Carnobacterium maltaricum ATCC 35586
3 reactions and 4 genes.
Reactions are grouped by the subsystem they have in other AGORA2 strains.

reaction | equation | compartment | EC | gene rule | PMID
Superoxide Dismutase | 2 H+ + 2 superoxide -> Hydrogen peroxide + O2 | cytoplasm | 1.15.1.1 | KQG_RS0115265 | -
hydrogen peroxide reductase (thioredoxin) | Hydrogen peroxide + Reduced thioredoxin -> 2 H2O + Oxidized thioredoxin | cytoplasm | 1.11.1.7 | KQG_RS0103500 or KQG_RS0114415 | -
Hydrogen-Peroxide:Hydrogen-Peroxide Oxidoreductase Ec:1.11.1.6 | 2 Hydrogen peroxide -> 2 H2O + O2 | cytoplasm | 1.11.1.6 | KQG_RS0109730 | -